Cell Envelope Biosynthesis in Aestuariivita atlantica 22II S11 z3
Subsystem of EMBL GEMs Aestuariivita atlantica 22II S11 z3, a genome-scale metabolic model of Aestuariivita atlantica 22II S11 z3. It holds 115 reactions and 46 genes.
The model file names no subsystems; reactions are grouped by the subsystem or pathway that their identifiers have in BiGG, VMH, KEGG or MetaCyc, so a group may be only a fragment of its pathway.

- Acetoacetyl-ACP + H+ + NADPH ⇌ (3R)-3-Hydroxyacyl-[acyl-carrier protein] + NADP+ in the cytosol. 3-oxoacyl-[acyl-carrier-protein] reductase (n-C4:0) (EC 1.1.1.100), encoded by WP_050528807.1 or WP_050529029.1 or WP_050529498.1 or WP_050530589.1 or WP_050532359.1.
- (3R)-3-Hydroxyacyl-[acyl-carrier protein] → But-2-enoyl-[acyl-carrier protein] + H2O in the cytosol. 3-hydroxyacyl-[acyl-carrier-protein] dehydratase (n-C4:0) (EC 4.2.1.58), encoded by WP_050530329.1 or WP_050531501.1.
- But-2-enoyl-[acyl-carrier protein] + H+ + NADH → Butyryl-ACP (n-C4:0ACP) + NAD+ in the cytosol. Enoyl-[acyl-carrier-protein] reductase (NADH) (n-C4:0) (EC 2.3.1.-), encoded by WP_050531456.1.
- Butyryl-ACP (n-C4:0ACP) + H+ + Malonyl-[acyl-carrier protein] → 3-Oxohexanoyl-[acyl-carrier protein] + Acyl carrier protein + CO2 in the cytosol. 3-oxoacyl-[acyl-carrier-protein] synthase (n-C6:0) (EC 2.3.1.86), encoded by WP_050529219.1 or WP_050529272.1 or WP_050530328.1 or WP_050531698.1.
- 3-Oxohexanoyl-[acyl-carrier protein] + H+ + NADPH ⇌ (R)-3-Hydroxyhexanoyl-[acyl-carrier protein] + NADP+ in the cytosol. 3-oxoacyl-[acyl-carrier-protein] reductase (n-C6:0) (EC 2.3.1.86), encoded by WP_050528807.1 or WP_050529029.1 or WP_050529498.1 or WP_050530589.1 or WP_050532359.1.
- (R)-3-Hydroxyhexanoyl-[acyl-carrier protein] → H2O + Trans-Hex-2-enoyl-[acyl-carrier protein] in the cytosol. 3-hydroxyacyl-[acyl-carrier-protein] dehydratase (n-C6:0) (EC 4.2.1.59), encoded by WP_050530329.1 or WP_050531501.1.
- H+ + NADH + Trans-Hex-2-enoyl-[acyl-carrier protein] → Hexanoyl-ACP (n-C6:0ACP) + NAD+ in the cytosol. Enoyl-[acyl-carrier-protein] reductase (NADH) (n-C6:0) (EC 2.3.1.-), encoded by WP_050531456.1.
- H+ + Hexanoyl-ACP (n-C6:0ACP) + Malonyl-[acyl-carrier protein] → 3-Oxooctanoyl-[acyl-carrier protein] + Acyl carrier protein + CO2 in the cytosol. 3-oxoacyl-[acyl-carrier-protein] synthase (n-C8:0) (EC 2.3.1.86), encoded by WP_050529219.1 or WP_050529272.1 or WP_050530328.1 or WP_050531698.1.
- 3-Oxooctanoyl-[acyl-carrier protein] + H+ + NADPH ⇌ (R)-3-Hydroxyoctanoyl-[acyl-carrier protein] + NADP+ in the cytosol. 3-oxoacyl-[acyl-carrier-protein] reductase (n-C8:0) (EC 2.3.1.86), encoded by WP_050528807.1 or WP_050529029.1 or WP_050529498.1 or WP_050530589.1 or WP_050532359.1.
- (R)-3-Hydroxyoctanoyl-[acyl-carrier protein] → H2O + Trans-Oct-2-enoyl-[acyl-carrier protein] in the cytosol. 3-hydroxyacyl-[acyl-carrier-protein] dehydratase (n-C8:0) (EC 4.2.1.59), encoded by WP_050530329.1 or WP_050531501.1.
- H+ + NADH + Trans-Oct-2-enoyl-[acyl-carrier protein] → NAD+ + Octanoyl-ACP (n-C8:0ACP) in the cytosol. Enoyl-[acyl-carrier-protein] reductase (NADH) (n-C8:0) (EC 2.3.1.-), encoded by WP_050531456.1.
- H+ + Malonyl-[acyl-carrier protein] + Octanoyl-ACP (n-C8:0ACP) → 3-Oxodecanoyl-[acyl-carrier protein] + Acyl carrier protein + CO2 in the cytosol. 3-oxoacyl-[acyl-carrier-protein] synthase (n-C10:0) (EC 2.3.1.86), encoded by WP_050529219.1 or WP_050529272.1 or WP_050530328.1 or WP_050531698.1.
- 3-Oxodecanoyl-[acyl-carrier protein] + H+ + NADPH ⇌ (R)-3-Hydroxydecanoyl-[acyl-carrier protein] + NADP+ in the cytosol. 3-oxoacyl-[acyl-carrier-protein] reductase (n-C10:0) (EC 2.3.1.86), encoded by WP_050528807.1 or WP_050529029.1 or WP_050529498.1 or WP_050530589.1 or WP_050532359.1.
- (R)-3-Hydroxydecanoyl-[acyl-carrier protein] → H2O + Trans-Dec-2-enoyl-[acyl-carrier protein] in the cytosol. 3-hydroxyacyl-[acyl-carrier-protein] dehydratase (n-C10:0) (EC 4.2.1.59), encoded by WP_050530329.1 or WP_050531501.1.
- H+ + NADH + Trans-Dec-2-enoyl-[acyl-carrier protein] → Decanoyl-ACP (n-C10:0ACP) + NAD+ in the cytosol. Enoyl-[acyl-carrier-protein] reductase (NADH) (n-C10:0) (EC 2.3.1.-), encoded by WP_050531456.1.
- Decanoyl-ACP (n-C10:0ACP) + H+ + Malonyl-[acyl-carrier protein] → 3-Oxododecanoyl-[acyl-carrier protein] + Acyl carrier protein + CO2 in the cytosol. 3-oxoacyl-[acyl-carrier-protein] synthase (n-C12:0) (EC 2.3.1.86), encoded by WP_050529219.1 or WP_050529272.1 or WP_050530328.1 or WP_050531698.1.
- 3-Oxododecanoyl-[acyl-carrier protein] + H+ + NADPH ⇌ (R)-3-Hydroxydodecanoyl-[acyl-carrier protein] + NADP+ in the cytosol. 3-oxoacyl-[acyl-carrier-protein] reductase (n-C12:0) (EC 2.3.1.86), encoded by WP_050528807.1 or WP_050529029.1 or WP_050529498.1 or WP_050530589.1 or WP_050532359.1.
- (R)-3-Hydroxydodecanoyl-[acyl-carrier protein] → H2O + Trans-Dodec-2-enoyl-[acyl-carrier protein] in the cytosol. 3-hydroxyacyl-[acyl-carrier-protein] dehydratase (n-C12:0) (EC 4.2.1.59), encoded by WP_050530329.1 or WP_050531501.1.
- H+ + NADH + Trans-Dodec-2-enoyl-[acyl-carrier protein] → Dodecanoyl-ACP (n-C12:0ACP) + NAD+ in the cytosol. Enoyl-[acyl-carrier-protein] reductase (NADH) (n-C12:0) (EC 2.3.1.-), encoded by WP_050531456.1.
- Dodecanoyl-ACP (n-C12:0ACP) + H+ + Malonyl-[acyl-carrier protein] → 3-Oxotetradecanoyl-[acyl-carrier protein] + Acyl carrier protein + CO2 in the cytosol. 3-oxoacyl-[acyl-carrier-protein] synthase (n-C14:0) (EC 2.3.1.86), encoded by WP_050529219.1 or WP_050529272.1 or WP_050530328.1 or WP_050531698.1.
- 3-Oxotetradecanoyl-[acyl-carrier protein] + H+ + NADPH ⇌ (R)-3-Hydroxytetradecanoyl-[acyl-carrier protein] + NADP+ in the cytosol. 3-oxoacyl-[acyl-carrier-protein] reductase (n-C14:0) (EC 2.3.1.86), encoded by WP_050528807.1 or WP_050529029.1 or WP_050529498.1 or WP_050530589.1 or WP_050532359.1.
- (R)-3-Hydroxytetradecanoyl-[acyl-carrier protein] → H2O + Trans-Tetradec-2-enoyl-[acyl-carrier protein] in the cytosol. 3-hydroxyacyl-[acyl-carrier-protein] dehydratase (n-C14:0) (EC 4.2.1.59), encoded by WP_050530329.1 or WP_050531501.1.
- H+ + NADH + Trans-Tetradec-2-enoyl-[acyl-carrier protein] → Myristoyl-ACP (n-C14:0ACP) + NAD+ in the cytosol. Enoyl-[acyl-carrier-protein] reductase (NADH) (n-C14:0) (EC 2.3.1.-), encoded by WP_050531456.1.
- H+ + Malonyl-[acyl-carrier protein] + Myristoyl-ACP (n-C14:0ACP) → 3-Oxohexadecanoyl-[acyl-carrier protein] + Acyl carrier protein + CO2 in the cytosol. 3-oxoacyl-[acyl-carrier-protein] synthase (n-C16:0) (EC 2.3.1.86), encoded by WP_050529219.1 or WP_050529272.1 or WP_050530328.1 or WP_050531698.1.
- 3-Oxohexadecanoyl-[acyl-carrier protein] + H+ + NADPH ⇌ R-3-hydroxypalmitoyl-[acyl-carrier protein] + NADP+ in the cytosol. 3-oxoacyl-[acyl-carrier-protein] reductase (n-C16:0) (EC 2.3.1.86), encoded by WP_050528807.1 or WP_050529029.1 or WP_050529498.1 or WP_050530589.1 or WP_050532359.1.
- R-3-hydroxypalmitoyl-[acyl-carrier protein] → H2O + Trans-Hexadec-2-enoyl-[acyl-carrier protein] in the cytosol. 3-hydroxyacyl-[acyl-carrier-protein] dehydratase (n-C16:0) (EC 4.2.1.59), encoded by WP_050530329.1 or WP_050531501.1.
- H+ + NADH + Trans-Hexadec-2-enoyl-[acyl-carrier protein] → NAD+ + Palmitoyl-ACP (n-C16:0ACP) in the cytosol. Enoyl-[acyl-carrier-protein] reductase (NADH) (n-C16:0) (EC 1.3.1.9), encoded by WP_050531456.1.
- H+ + Malonyl-[acyl-carrier protein] + Palmitoyl-ACP (n-C16:0ACP) → 3-Oxooctadecanoyl-[acyl-carrier protein] + Acyl carrier protein + CO2 in the cytosol. 3-oxoacyl-[acyl-carrier-protein] synthase (n-C18:0) (EC 2.3.1.41), encoded by WP_050529219.1 or WP_050529272.1 or WP_050530328.1 or WP_050531698.1.
- 3-Oxooctadecanoyl-[acyl-carrier protein] + H+ + NADPH ⇌ (R)-3-Hydroxyoctadecanoyl-[acyl-carrier protein] + NADP+ in the cytosol. 3-oxoacyl-[acyl-carrier-protein] reductase (n-C18:0) (EC 1.1.1.100), encoded by WP_050528807.1 or WP_050529029.1 or WP_050529498.1 or WP_050530589.1 or WP_050532359.1.
- (R)-3-Hydroxyoctadecanoyl-[acyl-carrier protein] → H2O + Trans-octadec-2-enoyl-[acyl-carrier protein] in the cytosol. 3-hydroxyacyl-[acyl-carrier-protein] dehydratase (n-C18:0) (EC 4.2.1.61), encoded by WP_050530329.1 or WP_050531501.1.
- H+ + NADH + Trans-octadec-2-enoyl-[acyl-carrier protein] → NAD+ + Octadecanoyl-ACP (n-C18:0ACP) in the cytosol. Enoyl-[acyl-carrier-protein] reductase (NADH) (n-C18:0) (EC 1.3.1.9), encoded by WP_050531456.1.
- H+ + NADPH + Trans-octadec-2-enoyl-[acyl-carrier protein] → NADP+ + Octadecanoyl-ACP (n-C18:0ACP) in the cytosol. Enoyl-[acyl-carrier-protein] reductase (NADPH) (n-C18:0) (EC 1.3.1.10), encoded by WP_050531456.1.
- Acyl carrier protein + ATP + Tetradecanoate (n-C14:0) → AMP + Myristoyl-ACP (n-C14:0ACP) + Diphosphate in the cytosol. Acyl-[acyl-carrier-protein] synthetase (n-C14:0) (EC 6.2.1.20), no gene assigned.
- Acyl carrier protein + ATP + Hexadecanoate (n-C16:0) → AMP + Palmitoyl-ACP (n-C16:0ACP) + Diphosphate in the cytosol. Acyl-[acyl-carrier-protein] synthetase  (n-C16:0) (EC 6.2.1.20), no gene assigned.
- Acyl carrier protein + ATP + Hexadecenoate (n-C16:1) → AMP + Cis-hexadec-9-enoyl-[acyl-carrier protein] (n-C16:1) + Diphosphate in the cytosol. Acyl-[acyl-carrier-protein] synthetase  (n-C16:1), no gene assigned.
- H+ + Cis-hexadec-9-enoyl-[acyl-carrier protein] (n-C16:1) + Malonyl-[acyl-carrier protein] → 3-oxo-cis-vacc-11-enoyl-[acyl-carrier protein] + Acyl carrier protein + CO2 in the cytosol. 3-oxoacyl-[acyl-carrier-protein] synthase (n-C18:1) (EC 2.3.1.179), encoded by WP_050529219.1 or WP_050529272.1 or WP_050530328.1 or WP_050531698.1.
- 3-oxo-cis-vacc-11-enoyl-[acyl-carrier protein] + H+ + NADPH → (R)-3-hydroxy-cis-vacc-11-enoyl-[acyl-carrier protein] + NADP+ in the cytosol. 3-oxoacyl-[acyl-carrier-protein] reductase (n-C18:1) (EC 1.1.1.100), encoded by WP_050528807.1 or WP_050529029.1 or WP_050529498.1 or WP_050530589.1 or WP_050532359.1.
- (R)-3-hydroxy-cis-vacc-11-enoyl-[acyl-carrier protein] → H2O + Trans-3-cis-11-vacceoyl-[acyl-carrier protein] in the cytosol. 3-hydroxyacyl-[acyl-carrier-protein] dehydratase (n-C18:1) (EC 4.2.1.61), encoded by WP_050530329.1 or WP_050531501.1.
- H+ + NADH + Trans-3-cis-11-vacceoyl-[acyl-carrier protein] → NAD+ + Cis-octadec-11-enoyl-[acyl-carrier protein] (n-C18:1) in the cytosol. Enoyl-[acyl-carrier-protein] reductase (NADH) (n-C18:1) (EC 1.3.1.9), encoded by WP_050531456.1.
- H+ + NADPH + Trans-3-cis-11-vacceoyl-[acyl-carrier protein] → NADP+ + Cis-octadec-11-enoyl-[acyl-carrier protein] (n-C18:1) in the cytosol. Enoyl-[acyl-carrier-protein] reductase (NADPH) (n-C18:1) (EC 1.3.1.10), encoded by WP_050531456.1.
- Acyl carrier protein + ATP + Octadecanoate (n-C18:0) → AMP + Octadecanoyl-ACP (n-C18:0ACP) + Diphosphate in the cytosol. Acyl-[acyl-carrier-protein] synthetase  (n-C18:0) (EC 6.2.1.20), no gene assigned.
- Acyl carrier protein + ATP + Octanoate (n-C8:0) → AMP + Octanoyl-ACP (n-C8:0ACP) + Diphosphate in the cytosol. Acyl-[acyl-carrier-protein] synthetase  (n-C8:0) (EC 6.2.1.), no gene assigned.
- H+ + NADPH + Trans-Hexadec-2-enoyl-[acyl-carrier protein] → NADP+ + Palmitoyl-ACP (n-C16:0ACP) in the cytosol. Enoyl-[acyl-carrier-protein] reductase (NADPH) (n-C16:0) (EC 1.3.1.10), encoded by WP_050531456.1.
- H+ + NADPH + Trans-Tetradec-2-enoyl-[acyl-carrier protein] → Myristoyl-ACP (n-C14:0ACP) + NADP+ in the cytosol. Enoyl-[acyl-carrier-protein] reductase (NADPH) (n-C14:0) (EC 2.3.1.86), encoded by WP_050531456.1.
- H+ + NADPH + Trans-Dodec-2-enoyl-[acyl-carrier protein] → Dodecanoyl-ACP (n-C12:0ACP) + NADP+ in the cytosol. Enoyl-[acyl-carrier-protein] reductase (NADPH) (n-C12:0) (EC 2.3.1.86), encoded by WP_050531456.1.
- H+ + NADPH + Trans-Dec-2-enoyl-[acyl-carrier protein] → Decanoyl-ACP (n-C10:0ACP) + NADP+ in the cytosol. Enoyl-[acyl-carrier-protein] reductase (NADPH) (n-C10:0) (EC 2.3.1.86), encoded by WP_050531456.1.
- Trans-Dec-2-enoyl-[acyl-carrier protein] ⇌ Cis-dec-3-enoyl-[acyl-carrier protein] (n-C10:1) in the cytosol. Trans-2-decenoyl-ACP isomerase, encoded by WP_050530329.1 or WP_050531501.1.
- Cis-dec-3-enoyl-[acyl-carrier protein] (n-C10:1) + H+ + Malonyl-[acyl-carrier protein] → 3-oxo-cis-dodec-5-enoyl-[acyl-carrier protein] + Acyl carrier protein + CO2 in the cytosol. 3-oxoacyl-[acyl-carrier-protein] synthase (n-C12:1) (EC 2.3.1.41), encoded by WP_050529219.1 or WP_050529272.1 or WP_050530328.1 or WP_050531698.1.
- 3-oxo-cis-dodec-5-enoyl-[acyl-carrier protein] + H+ + NADPH → (R)-3-hydroxy-cis-dodec-5-enoyl-[acyl-carrier protein] + NADP+ in the cytosol. 3-oxoacyl-[acyl-carrier-protein] reductase (n-C12:1) (EC 1.1.1.100), encoded by WP_050528807.1 or WP_050529029.1 or WP_050529498.1 or WP_050530589.1 or WP_050532359.1.
- (R)-3-hydroxy-cis-dodec-5-enoyl-[acyl-carrier protein] → H2O + Trans-3-cis-5-dodecenoyl-[acyl-carrier protein] in the cytosol. 3-hydroxyacyl-[acyl-carrier-protein] dehydratase (n-C12:1) (EC 4.2.1.61), encoded by WP_050530329.1 or WP_050531501.1.
- H+ + NADH + Trans-3-cis-5-dodecenoyl-[acyl-carrier protein] → Cis-dodec-5-enoyl-[acyl-carrier protein] (n-C12:1) + NAD+ in the cytosol. Enoyl-[acyl-carrier-protein] reductase (NADH) (n-C12:1) (EC 1.3.1.9), encoded by WP_050531456.1.
- Cis-dodec-5-enoyl-[acyl-carrier protein] (n-C12:1) + H+ + Malonyl-[acyl-carrier protein] → 3-oxo-cis-myristol-7-eoyl-[acyl-carrier protein] + Acyl carrier protein + CO2 in the cytosol. 3-oxoacyl-[acyl-carrier-protein] synthase (n-C14:1) (EC 2.3.1.41), encoded by WP_050529219.1 or WP_050529272.1 or WP_050530328.1 or WP_050531698.1.
- 3-oxo-cis-myristol-7-eoyl-[acyl-carrier protein] + H+ + NADPH → (R)-3-hydroxy-cis-myristol-7-eoyl-[acyl-carrier protein] + NADP+ in the cytosol. 3-oxoacyl-[acyl-carrier-protein] reductase (n-C14:1) (EC 1.1.1.100), encoded by WP_050528807.1 or WP_050529029.1 or WP_050529498.1 or WP_050530589.1 or WP_050532359.1.
- (R)-3-hydroxy-cis-myristol-7-eoyl-[acyl-carrier protein] → H2O + Trans-3-cis-7-myristoleoyl-[acyl-carrier protein] in the cytosol. 3-hydroxyacyl-[acyl-carrier-protein] dehydratase (n-C14:1) (EC 4.2.1.61), encoded by WP_050530329.1 or WP_050531501.1.
- H+ + NADH + Trans-3-cis-7-myristoleoyl-[acyl-carrier protein] → NAD+ + Cis-tetradec-7-enoyl-[acyl-carrier protein] (n-C14:1) in the cytosol. Enoyl-[acyl-carrier-protein] reductase (NADH) (n-C14:1) (EC 1.3.1.9), encoded by WP_050531456.1.
- H+ + Malonyl-[acyl-carrier protein] + Cis-tetradec-7-enoyl-[acyl-carrier protein] (n-C14:1) → 3-oxo-cis-palm-9-eoyl-[acyl-carrier protein] + Acyl carrier protein + CO2 in the cytosol. 3-oxoacyl-[acyl-carrier-protein] synthase (n-C16:1) (EC 2.3.1.41), encoded by WP_050529219.1 or WP_050529272.1 or WP_050530328.1 or WP_050531698.1.
- 3-oxo-cis-palm-9-eoyl-[acyl-carrier protein] + H+ + NADPH → (R)-3-hydroxy-cis-palm-9-eoyl-[acyl-carrier protein] + NADP+ in the cytosol. 3-oxoacyl-[acyl-carrier-protein] reductase (n-C16:1) (EC 1.1.1.100), encoded by WP_050528807.1 or WP_050529029.1 or WP_050529498.1 or WP_050530589.1 or WP_050532359.1.
- (R)-3-hydroxy-cis-palm-9-eoyl-[acyl-carrier protein] → H2O + Trans-3-cis-9-palmitoleoyl-[acyl-carrier protein] in the cytosol. 3-hydroxyacyl-[acyl-carrier-protein] dehydratase (n-C16:1) (EC 4.2.1.61), encoded by WP_050530329.1 or WP_050531501.1.
- H+ + NADH + Trans-3-cis-9-palmitoleoyl-[acyl-carrier protein] → Cis-hexadec-9-enoyl-[acyl-carrier protein] (n-C16:1) + NAD+ in the cytosol. Enoyl-[acyl-carrier-protein] reductase (NADH) (n-C16:1) (EC 1.3.1.9), encoded by WP_050531456.1.
- H+ + NADPH + Trans-3-cis-9-palmitoleoyl-[acyl-carrier protein] → Cis-hexadec-9-enoyl-[acyl-carrier protein] (n-C16:1) + NADP+ in the cytosol. Enoyl-[acyl-carrier-protein] reductase (NADPH) (n-C16:1) (EC 1.3.1.10), encoded by WP_050531456.1.
- H+ + NADPH + Trans-3-cis-7-myristoleoyl-[acyl-carrier protein] → NADP+ + Cis-tetradec-7-enoyl-[acyl-carrier protein] (n-C14:1) in the cytosol. Enoyl-[acyl-carrier-protein] reductase (NADPH) (n-C14:1) (EC 1.3.1.10), encoded by WP_050531456.1.
- H+ + NADPH + Trans-3-cis-5-dodecenoyl-[acyl-carrier protein] → Cis-dodec-5-enoyl-[acyl-carrier protein] (n-C12:1) + NADP+ in the cytosol. Enoyl-[acyl-carrier-protein] reductase (NADPH) (n-C12:1) (EC 1.3.1.10), encoded by WP_050531456.1.
- H+ + NADPH + Trans-Oct-2-enoyl-[acyl-carrier protein] → NADP+ + Octanoyl-ACP (n-C8:0ACP) in the cytosol. Enoyl-[acyl-carrier-protein] reductase (NADPH) (n-C8:0) (EC 2.3.1.86), encoded by WP_050531456.1.
- H+ + NADPH + Trans-Hex-2-enoyl-[acyl-carrier protein] → Hexanoyl-ACP (n-C6:0ACP) + NADP+ in the cytosol. Enoyl-[acyl-carrier-protein] reductase (NADPH) (n-C6:0) (EC 2.3.1.86), encoded by WP_050531456.1.
- But-2-enoyl-[acyl-carrier protein] + H+ + NADPH → Butyryl-ACP (n-C4:0ACP) + NADP+ in the cytosol. Enoyl-[acyl-carrier-protein] reductase (NADPH) (n-C4:0) (EC 2.3.1.86), encoded by WP_050531456.1.
- 2 D-Alanine + ATP ⇌ ADP + D-Alanyl-D-alanine + H+ + Phosphate in the cytosol. D-alanine-D-alanine ligase (reversible) (EC 6.3.2.4), encoded by WP_050528872.1 or WP_050532683.1.
- D-Alanyl-D-alanine + ATP + UDP-N-acetylmuramoyl-L-alanyl-D-gamma-glutamyl-meso-2,6-diaminopimelate → ADP + H+ + Phosphate + UDP-N-acetylmuramoyl-L-alanyl-D-glutamyl-meso-2,6-diaminopimeloyl-D-alanyl-D-alanine in the cytosol. UDP-N-acetylmuramoyl-L-alanyl-D-glutamyl-meso-2,6-diaminopimeloyl-D-alanyl-D-alanine synthetase (EC 6.3.2.10), encoded by WP_050528857.1.
- Undecaprenyl phosphate + UDP-N-acetylmuramoyl-L-alanyl-D-glutamyl-meso-2,6-diaminopimeloyl-D-alanyl-D-alanine → Undecaprenyl-diphospho-N-acetylmuramoyl-L-alanyl-D-glutamyl-meso-2,6-diaminopimeloyl-D-alanyl-D-alanine + UMP in the cytosol. Phospho-N-acetylmuramoyl-pentapeptide-transferase (meso-2,6-diaminopimelate) (EC 2.7.8.13), encoded by WP_050528858.1.
- UDP-N-acetyl-D-glucosamine + Undecaprenyl-diphospho-N-acetylmuramoyl-L-alanyl-D-glutamyl-meso-2,6-diaminopimeloyl-D-alanyl-D-alanine → H+ + Undecaprenyl-diphospho-N-acetylmuramoyl-(N-acetylglucosamine)-L-ala-D-glu-meso-2,6-diaminopimeloyl-D-ala-D-ala + UDP in the cytosol. UDP-N-acetylglucosamine-N-acetylmuramyl-(pentapeptide)pyrophosphoryl-undecaprenol N-acetylglucosamine transferase (EC 2.4.1.227), encoded by WP_050528866.1.
- ATP [cytosol] + CoA [cytosol] + Decanoate (n-C10:0) [periplasm] + H+ [periplasm] → AMP [cytosol] + Decanoyl-CoA (n-C10:0CoA) [cytosol] + H+ [cytosol] + Diphosphate [cytosol]. Fatty-acid-CoA ligase (decanoate transport via vectoral Co-A coupling), encoded by WP_050529988.1 or WP_050530090.1 or WP_050532618.1.
- Decanoyl-CoA (n-C10:0CoA) + H2O → CoA + Decanoate (n-C10:0) + H+ in the cytosol. Fatty-acid-CoA thioesterase (decanoate) (EC 3.1.2.2), no gene assigned.
- ATP [cytosol] + CoA [cytosol] + Dodecanoate (n-C12:0) [periplasm] + H+ [periplasm] → AMP [cytosol] + Dodecanoyl-CoA (n-C12:0CoA) [cytosol] + H+ [cytosol] + Diphosphate [cytosol]. Fatty-acid-CoA ligase (dodecanoate transport via vectoral Co-A coupling), encoded by WP_050529988.1 or WP_050530090.1 or WP_050532618.1.
- ATP [cytosol] + CoA [cytosol] + H+ [periplasm] + Tetradecanoate (n-C14:0) [periplasm] → AMP [cytosol] + H+ [cytosol] + Diphosphate [cytosol] + Tetradecanoyl-CoA (n-C14:0CoA) [cytosol]. Fatty-acid-CoA ligase (tetradecanoate transport via vectoral Co-A coupling), encoded by WP_050529988.1 or WP_050530090.1 or WP_050532618.1.
- H2O + Tetradecanoyl-CoA (n-C14:0CoA) → CoA + H+ + Tetradecanoate (n-C14:0) in the cytosol. Fatty-acid-CoA thioesterase (tetradecanoate) (EC 3.1.2.2), no gene assigned.
- ATP [cytosol] + CoA [cytosol] + H+ [periplasm] + Tetradecenoate (n-C14:1) [periplasm] → AMP [cytosol] + H+ [cytosol] + Diphosphate [cytosol] + Tetradecenoyl-CoA (n-C14:1CoA) [cytosol]. Fatty-acid-CoA ligase (tetradecenoate transport via vectoral Co-A coupling), encoded by WP_050532618.1.
- ATP [cytosol] + CoA [cytosol] + H+ [periplasm] + Hexadecanoate (n-C16:0) [periplasm] → AMP [cytosol] + H+ [cytosol] + Palmitoyl-CoA (n-C16:0CoA) [cytosol] + Diphosphate [cytosol]. Fatty-acid-CoA ligase (hexadecanoate transport via vectoral Co-A coupling), encoded by WP_050529988.1 or WP_050530090.1 or WP_050532618.1.
- ATP [cytosol] + CoA [cytosol] + H+ [periplasm] + Hexadecenoate (n-C16:1) [periplasm] → AMP [cytosol] + H+ [cytosol] + Hexadecenoyl-CoA (n-C16:1CoA) [cytosol] + Diphosphate [cytosol]. Fatty-acid-CoA ligase (hexadecenoate transport via vectoral Co-A coupling), encoded by WP_050532618.1.
- H2O + Hexadecenoyl-CoA (n-C16:1CoA) → CoA + H+ + Hexadecenoate (n-C16:1) in the cytosol. Fatty-acid-CoA thioesterase (hexadecenoate), no gene assigned.
- ATP [cytosol] + CoA [cytosol] + H+ [periplasm] + Octadecanoate (n-C18:0) [periplasm] → AMP [cytosol] + H+ [cytosol] + Diphosphate [cytosol] + Stearoyl-CoA (n-C18:0CoA) [cytosol]. Fatty-acid-CoA ligase (octadecanoate transport via vectoral Co-A coupling), encoded by WP_050532618.1.
- ATP [cytosol] + CoA [cytosol] + H+ [periplasm] + Octadecenoate (n-C18:1) [periplasm] → AMP [cytosol] + H+ [cytosol] + Octadecenoyl-CoA (n-C18:1CoA) [cytosol] + Diphosphate [cytosol]. Fatty-acid-CoA ligase (octadecenoate transport via vectoral Co-A coupling), encoded by WP_050532618.1.
- H2O + Octadecenoyl-CoA (n-C18:1CoA) → CoA + H+ + Octadecenoate (n-C18:1) in the cytosol. Fatty-acid-CoA thioesterase (octadecenoate), no gene assigned.
- ATP [cytosol] + CoA [cytosol] + H+ [periplasm] + Hexanoate (n-C6:0) [periplasm] → AMP [cytosol] + H+ [cytosol] + Hexanoyl-CoA (n-C6:0CoA) [cytosol] + Diphosphate [cytosol]. Fatty-acid-CoA ligase (hexanoate transport via vectoral Co-A coupling), encoded by WP_050529988.1 or WP_050530090.1 or WP_050532618.1.
- ATP [cytosol] + CoA [cytosol] + H+ [periplasm] + Octanoate (n-C8:0) [periplasm] → AMP [cytosol] + H+ [cytosol] + Octanoyl-CoA (n-C8:0CoA) [cytosol] + Diphosphate [cytosol]. Fatty-acid-CoA ligase (octanoate transport via vectoral Co-A coupling), encoded by WP_050529988.1 or WP_050530090.1 or WP_050532618.1.
- H2O + Octanoyl-CoA (n-C8:0CoA) → CoA + H+ + Octanoate (n-C8:0) in the cytosol. Fatty-acid-CoA thioesterase (octanoate), no gene assigned.
- Acetyl-CoA + D-Glucosamine 1-phosphate → N-Acetyl-D-glucosamine 1-phosphate + CoA + H+ in the cytosol. Glucosamine-1-phosphate N-acetyltransferase (EC 2.3.1.157), encoded by WP_050530099.1.
- N-Acetyl-D-glucosamine 1-phosphate + H+ + UTP → Diphosphate + UDP-N-acetyl-D-glucosamine in the cytosol. UDP-N-acetylglucosamine diphosphorylase (EC 2.7.7.23), encoded by WP_050530099.1.
- Phosphoenolpyruvate + UDP-N-acetyl-D-glucosamine → Phosphate + UDP-N-acetyl-3-O-(1-carboxyvinyl)-D-glucosamine in the cytosol. UDP-N-acetylglucosamine 1-carboxyvinyltransferase (EC 2.5.1.7), encoded by WP_050528981.1.
- H+ + NADPH + UDP-N-acetyl-3-O-(1-carboxyvinyl)-D-glucosamine → NADP+ + UDP-N-acetylmuramate in the cytosol. UDP-N-acetylenolpyruvoylglucosamine reductase (EC 1.3.1.98), encoded by WP_050528871.1.
- L-Alanine + ATP + UDP-N-acetylmuramate → ADP + H+ + Phosphate + UDP-N-acetylmuramoyl-L-alanine in the cytosol. UDP-N-acetylmuramoyl-L-alanine synthetase (EC 6.3.2.8), encoded by WP_050528867.1.
- ATP + D-Glutamate + UDP-N-acetylmuramoyl-L-alanine → ADP + H+ + Phosphate + UDP-N-acetylmuramoyl-L-alanyl-D-glutamate in the cytosol. UDP-N-acetylmuramoyl-L-alanyl-D-glutamate synthetase (EC 6.3.2.9), encoded by WP_050528860.1.
- Meso-2,6-Diaminoheptanedioate + ATP + UDP-N-acetylmuramoyl-L-alanyl-D-glutamate → ADP + H+ + Phosphate + UDP-N-acetylmuramoyl-L-alanyl-D-gamma-glutamyl-meso-2,6-diaminopimelate in the cytosol. UDP-N-acetylmuramoyl-L-alanyl-D-glutamyl-meso-2,6-diaminopimelate synthetase (EC 6.3.2.13), encoded by WP_050528856.1.
- CTP + D-Glucose 1-phosphate + H+ ⇌ Diphosphate + CDP-glucose in the cytosol. Alpha-D-glucose cytidylyltransferase (EC 2.7.7.33), no gene assigned.
- CDP-glucose → H2O + CDP-4-dehydro-6-deoxy-D-glucose in the cytosol. CDP glucose 4 6 dehydratase (EC 4.2.1.45), no gene assigned.
- H+ + NADH + CDP-4-dehydro-6-deoxy-D-glucose → H2O + NAD+ + CDP-4-dehydro-3-6-dideoxy-D-glucose in the cytosol. CDP 4 dehydro 6 deoxyglucose reductase, no gene assigned.
- H+ + NADH + CDP-4-dehydro-3-6-dideoxy-D-glucose → NAD+ + CDP-abequose in the cytosol. CDP abequose synthase, no gene assigned.
- DTTP + D-Glucose 1-phosphate + H+ → DTDPglucose + Diphosphate in the cytosol. Glucose-1-phosphate thymidylyltransferase (EC 2.7.7.24), encoded by WP_050532397.1.
- DTDPglucose → DTDP-4-dehydro-6-deoxy-D-glucose + H2O in the cytosol. DTDPglucose 4,6-dehydratase (EC 4.2.1.46), encoded by WP_050530659.1 or WP_050532400.1 or WP_050532408.1.
- DTDP-4-dehydro-6-deoxy-D-glucose → DTDP-4-dehydro-6-deoxy-L-mannose in the cytosol. DTDP-4-dehydrorhamnose 3,5-epimerase (EC 5.1.3.13), encoded by WP_050532401.1.
- DTDP-4-dehydro-6-deoxy-L-mannose + H+ + NADPH → DTDP-L-rhamnose + NADP+ in the cytosol. DTDP-4-dehydrorhamnose reductase (EC 1.1.1.133), encoded by WP_050532398.1.
- D-Glucose 1-phosphate + H+ + UTP → Diphosphate + UDPglucose in the cytosol. UTP-glucose-1-phosphate uridylyltransferase (irreversible) (EC 2.7.7.9), encoded by WP_050531310.1.
- H2O + 2 NAD+ + UDPglucose → 3 H+ + 2 NADH + UDP-D-glucuronate in the cytosol. UDPglucose 6-dehydrogenase (EC 1.1.1.22), encoded by WP_050530912.1 or WP_050531263.1 or WP_050532734.1.
- D-Fructose 6-phosphate + L-Glutamine → D-Glucosamine 6-phosphate + L-Glutamate in the cytosol. Glutamine-fructose-6-phosphate transaminase (EC 2.6.1.16), encoded by WP_050530100.1.
- D-Glucosamine 1-phosphate ⇌ D-Glucosamine 6-phosphate in the cytosol. Phosphoglucosamine mutase (EC 5.4.2.10), encoded by WP_050529429.1.
- D-Glutamate ⇌ L-Glutamate in the cytosol. Glutamate racemase (EC 5.1.1.3), encoded by WP_050531480.1.
- H2O + Two disacharide linked murein units, pentapeptide crosslinked tetrapeptide (A2pm->D-ala) (middle of chain) → D-Alanine + Two disacharide linked murein units, tetrapeptide corsslinked tetrapeptide (A2pm->D-ala) (middle of chain) in the extracellular space. Murein D,D-carboxypeptidase (murein5px4p) (periplasm) (EC 3.4.16.4), encoded by WP_050528818.1.
- H2O + Three disacharide linked murein units (pentapeptide crosslinked tetrapeptide (A2pm->D-ala) tetrapeptide corsslinked tetrapeptide (A2pm->D-ala)) (middle of chain) → D-Alanine + Three disacharide linked murein units (tetrapeptide crosslinked tetrapeptide (A2pm->D-ala) & tetrapeptide corsslinked tetrapeptide (A2pm->D-ala)) (middle of chain) in the extracellular space. Murein D,D-carboxypeptidase (murein5px4px4p) (periplasm) (EC 3.4.16.4), encoded by WP_050528818.1.
- H2O + Two linked disacharide pentapeptide murein units (uncrosslinked, middle of chain) → D-Alanine + Two linked disacharide pentapeptide and tetrapeptide murein units (uncrosslinked, middle of chain) in the extracellular space. Murein D,D-carboxypeptidase (murein5p5p) (periplasm) (EC 3.4.16.4), encoded by WP_050528818.1.
- H2O + Two linked disacharide pentapeptide and tetrapeptide murein units (uncrosslinked, middle of chain) → D-Alanine + Two linked disacharide tetrapeptide murein units (uncrosslinked, middle of chain) in the extracellular space. Murein D,D-carboxypeptidase (murein5p4p) (periplasm) (EC 3.4.16.4), encoded by WP_050528818.1.
- H2O + Two linked disacharide pentapeptide and tripeptide murein units (uncrosslinked, middle of chain) → D-Alanine + Two linked disacharide tetrapeptide and tripeptide murein units (uncrosslinked, middle of chain) in the extracellular space. Murein D,D-carboxypeptidase (murein5p3p) (periplasm) (EC 3.4.16.4), encoded by WP_050528818.1.
- H2O + 1D-myo-Inositol 1-phosphate → Myo-Inositol + Phosphate in the cytosol. Myo-inositol 1-phosphatase (EC 3.1.3.25), encoded by WP_050530299.1 or WP_050530360.1 or WP_050530779.1 or WP_050532098.1.
- Acetyl-CoA + Undecaprenyl diphosphate galactose-rhamnose-mannose-abequose → CoA + Undecaprenyl diphosphate galactose-rhamnose-mannose-abequose-acetyl in the cytosol. O-antigen Acetyl-Transferase, no gene assigned.
- H2O + Undecaprenyl diphosphate → H+ + Phosphate + Undecaprenyl phosphate in the cytosol. Undecaprenyl-diphosphatase, encoded by WP_050530796.1.
- H2O + Undecaprenyl diphosphate → H+ + Phosphate + Undecaprenyl phosphate in the extracellular space. Undecaprenyl-diphosphatase (periplasm), encoded by WP_050530796.1.
- GDP-D-mannose + H2O → GMP + 2 H+ + D-Mannose 1-phosphate in the cytosol. GDP-mannose phyrophosphatase (EC 3.6.1.21), no gene assigned.
- GDP + H+ + D-Mannose 1-phosphate → GDP-D-mannose + Phosphate in the cytosol. Mannose-1-phosphate guanylyltransferase (GDP) (EC 2.7.7.22), encoded by WP_050531580.1.

Genes: WP_050530329.1, WP_050531501.1, WP_050528807.1, WP_050529029.1, WP_050529498.1, WP_050530589.1, WP_050532359.1, WP_050529219.1, WP_050529272.1, WP_050530328.1, WP_050531698.1, WP_050528872.1, WP_050532683.1, WP_050531456.1, WP_050529988.1, WP_050530090.1, WP_050532618.1, WP_050530099.1, WP_050532397.1, WP_050531310.1, WP_050530100.1, WP_050531480.1, WP_050531580.1, WP_050528818.1, WP_050530299.1, WP_050530360.1, WP_050530779.1, WP_050532098.1, WP_050528858.1, WP_050529429.1, WP_050532401.1, WP_050532398.1, WP_050530659.1, WP_050532400.1, WP_050532408.1, WP_050528856.1, WP_050528981.1, WP_050528866.1, WP_050528860.1, WP_050528867.1, WP_050528871.1, WP_050530796.1, WP_050530912.1, WP_050531263.1, WP_050532734.1, WP_050528857.1